# Brugada syndrome 4

Organism: Mus musculus
Source: Rat Genome Database disease ontology annotations
Evidence codes: ISO sequence orthology

A Brugada syndrome that has material basis in heterozygous mutation in the gene encoding the beta-2 subunit of the voltage-dependent L-type calcium channel (CACNB2) on chromosome 10p12.

Genes annotated directly (1):
- Cacnb2 (calcium channel, voltage-dependent, beta 2 subunit): ISO from CTD; ISO from OMIM; ISO from ClinVar PMID:17576681

Identifier: DOID:0110221
Synonyms: BRGDA4; CACNB2-RELATED CONDITION
Parent terms: is a Brugada syndrome
